(S)-allantoin degradation in Pseudomonas eucalypticola

Class: Nitrogen metabolism. Proteins placed by automatic annotation (unreviewed entries).

Sub-pathway: (S)-ureidoglycolate from allantoate (aminidohydrolase route)
Step 1 of 1: allantoicase (EC 3.5.3.4). Genes: alc (HWQ56_07845, A0A7D5D5F2)
  allantoate + H2O = (S)-ureidoglycolate + urea [RHEA:11016]

Not placed at a step:
Member: ureidoglycolate lyase (EC 4.3.2.3). Genes: allA (HWQ56_07840, A0A7D5D5X7)
  (S)-ureidoglycolate = urea + glyoxylate [RHEA:11304]
